L-glutamine biosynthesis I

Organism: Manihot esculenta
Source: CassavaCyc table of unknown date (computationally predicted pathway/genome database)

Reactions in order:
1. ammonium + L-glutamate + ATP => H+ + L-glutamine + ADP + phosphate (EC 6.3.1.2; GLUTAMINESYN-RXN)
   enzyme: glutamine synthetase, encoded by Manes.01G119500, Manes.02G077900, Manes.03G186600, Manes.04G061000, Manes.08G013600, Manes.08G013700

Genes (6): Manes.01G119500, Manes.02G077900, Manes.03G186600, Manes.04G061000, Manes.08G013600, Manes.08G013700

Identifier: GLNSYN-PWY
Synonyms: L-glutamine - L-glutamate pathway
Pathway class: Ammonia Assimilation; L-glutamine Biosynthesis
Part of: ammonia assimilation cycle I
Linked pathways: L-glutamate -> L-glutamate Biosynthesis
Evidence in the reference record: experimental

Summary (from the reference record of this pathway):
In addition to be a building block for protein synthesis, glutamine, along with glutamate, asparagine, and aspartate are used to transport nitrogen through out the plant, and they represent 70% total free amino acids in Arabidopsis. Nitrogen is first assimilated from the soil into glutamine and glutamate via glutamine synthetase and glutamate synthase, and later into aspartate and asparagine via aspartate aminotransferase and asparagine synthetase. Plants have two types of glutamine synthetase isoenzymes: one located in the cytosol (GS1) and the other in the chloroplast (GS2). The Arabidopsis GS1 is encoded by a small family of five genes, whereas GS2 is encoded by a single gene. GS1 is the major form of glutamine synthetase detected in the root. In leaves, both GS1 and GS2 are abundant. GS1 is induced by sucrose. GS2 is induced by light (indeed phytochrome) and sucrose. The sucrose-inductions of GS1 and GS2 are at both mRNA and enzyme activity levels. In contrast, amino acids (aspartate, asparagine, glutamate and glutamine) were shown to have an antagonistic effect on the sucrose-induction of GS1 and GS2. Thus, the metabolic regulation of GS1 and GS2 in plant is controlled by the relative ratio of carbon versus nitrogen[PMID 10482686].
